Carbohydrate-active enzymes of one genome, by CAZy family (locus or protein name [GenBank protein]).
Glycoside Hydrolases (GH) in 23 proteins; GlycosylTransferases (GT) in 30 proteins; Carbohydrate Esterases (CE) in 3 proteins; Auxiliary Activitys (AA) in 1 proteins; Carbohydrate-Binding Modules (CBM) in 7 proteins

GH2
  G4G30_09330 [QNA95710.1]
GH3
  G4G30_10625 [QNA95899.1]
  G4G30_12105 [QNA96110.1]
GH13
  G4G30_10910 [QNA95935.1]
  G4G30_05310 [QNA95121.1]
  G4G30_05285 [QNA95119.1]
GH15
  G4G30_15815 [QNA96652.1]
GH18
  G4G30_14080 [QNA96404.1]
GH23
  G4G30_07090 [QNA95385.1]
  G4G30_02170 [QNA94628.1]
GH23+CBM50
  G4G30_04470 [QNA94989.1]
GH43
  G4G30_10590 [QNA97407.1]
GH43+CBM91
  G4G30_00195 [QNA94338.1]
GH67
  G4G30_10615 [QNA97408.1]
GH73
  G4G30_09905 (FlgJ) [QNA95796.1]
GH77
  G4G30_11420 [QNA97418.1]
GH92
  G4G30_09305 [QNA95705.1]
  G4G30_11170 [QNA95976.1]
GH104
  G4G30_07550 [QNA95443.1]
GH109
  G4G30_18990 [QNA97123.1]
GH144
  G4G30_13410 [QNA96300.1]
GHnc
  G4G30_04650 (MltG) [QNA95017.1]
GT1
  G4G30_19660 [QNA97227.1]
GT2
  G4G30_19710 [QNA97236.1]
  G4G30_17835 [QNA96956.1]
  G4G30_19500 [QNA97202.1]
  G4G30_17695 (MdoH) [QNA96935.1]
  G4G30_15300 [QNA96572.1]
  G4G30_02775 [QNA94723.1]
  G4G30_02975 [QNA94754.1]
  G4G30_02665 [QNA94707.1]
  G4G30_02645 (fragment) [QNA94703.1]
  G4G30_00925 [QNA94449.1]
GT4
  G4G30_04315 [QNA94973.1]
  G4G30_02635 [QNA94701.1]
  G4G30_02650 [QNA94704.1]
GT5
  G4G30_11435 (GlgA) [QNA96009.1]
GT9
  G4G30_04510 [QNA94996.1]
GT19
  G4G30_06540 (LpxB) [QNA95308.1]
GT20
  G4G30_15820 (OtsA) [QNA96653.1]
GT28
  G4G30_03285 (MurG) [QNA94805.1]
GT30
  G4G30_16765 [QNA96792.1]
GT51
  G4G30_15495 (MrcB) [QNA96608.1]
  G4G30_15130 (PbpC) [QNA96547.1]
  G4G30_15305 (MtgA) [QNA96573.1]
  G4G30_16235 [QNA96714.1]
GT60
  G4G30_16825 (fragment) [QNA96800.1]
GT119
  G4G30_03280 (FtsW) [QNA94804.1]
  G4G30_17300 (RodA) [QNA96871.1]
GT121
  G4G30_17840 [QNA96957.1]
GTnc
  G4G30_02630 (fragment) [QNA94700.1]
  G4G30_03020 [QNA94762.1]
CE9
  G4G30_17150 (NagA) [QNA96853.1]
  G4G30_19025 (NagA) [QNA97127.1]
CE11
  G4G30_03315 [QNA94810.1]
AA10+CBM73
  G4G30_19305 [QNA97174.1]
CBM12+GH18
  G4G30_02885 [QNA94742.1]
CBM50
  G4G30_18305 [QNA97025.1]
  G4G30_07870 [QNA95495.1]
  G4G30_17865 [QNA96962.1]

Together, these records describe Stenotrophomonas maltophilia SoD9b.